Organism: Pseudomonas anguilliseptica. Proteins placed by automatic annotation (unreviewed entries).

Sub-pathway: L-threonine from L-aspartate
Step 1 of 5: aspartate kinase (EC 2.7.2.4). Genes: SAMN05421553_2967 (A0A1H5C2A4)
  L-aspartate + ATP = 4-phospho-L-aspartate + ADP [RHEA:23776]
Step 2 of 5: aspartate-semialdehyde dehydrogenase (EC 1.2.1.11). Genes: asd (SAMN05421553_3382, A0A1H5DQ41)
  L-aspartate 4-semialdehyde + phosphate + NADP(+) = 4-phospho-L-aspartate + NADPH + H(+) [RHEA:24284]
Step 3 of 5: homoserine dehydrogenase (EC 1.1.1.3). Genes: SAMN05421553_4993 (A0A1H5LFL5)
  L-homoserine + NAD(+) = L-aspartate 4-semialdehyde + NADH + H(+) [RHEA:15757]
Step 4 of 5: homoserine kinase (EC 2.7.1.39). Genes: thrB (SAMN05421553_1647, A0A1H4WAU6)
  L-homoserine + ATP = O-phospho-L-homoserine + ADP + H(+) [RHEA:13985]
Step 5 of 5: threonine synthase (EC 4.2.3.1). Genes: SAMN05421553_4994 (A0A1H5LDA1)
  O-phospho-L-homoserine + H2O = L-threonine + phosphate [RHEA:10840]

Pathway: L-threonine biosynthesis (amino-acid biosynthesis) in Pseudomonas anguilliseptica.
